# Cellular respiration > tricarboxylic acid cycle > succinyl-CoA ligase heterodimer

Organism: Medicago truncatula
Source: MapMan bin assignment (PLAZA 5.0)

Cellular respiration > tricarboxylic acid cycle > succinyl-CoA ligase heterodimer > subunit alpha (1):
- Medtr6g077820

Cellular respiration > tricarboxylic acid cycle > succinyl-CoA ligase heterodimer > subunit beta (1):
Medtr1g069645

Identifier: 2.3.5
Parent bin: Cellular respiration > tricarboxylic acid cycle
Child terms with annotated genes: Cellular respiration > tricarboxylic acid cycle > succinyl-CoA ligase heterodimer > subunit alpha (1); Cellular respiration > tricarboxylic acid cycle > succinyl-CoA ligase heterodimer > subunit beta (1)
